EMBL GEMs Albimonas donghaensis DSM 17890: Glycolysis / Gluconeogenesis
Organism: Albimonas donghaensis DSM 17890
23 reactions and 25 genes.
The model file names no subsystems; reactions are grouped by the subsystem or pathway that their identifiers have in BiGG, VMH, KEGG or MetaCyc, so a group may be only a fragment of its pathway.

- Ethanol + Nicotinamide adenine dinucleotide phosphate ⇌ Acetaldehyde + H+ + Nicotinamide adenine dinucleotide phosphate - reduced in the cytosol. Alcohol dehydrogenase (ethanol, NADP) (EC 1.1.1.1, 1.1.1.184, 1.1.1.2), encoded by BLV24_RS21120.
- D-Glycerate 2-phosphate ⇌ H2O + Phosphoenolpyruvate in the cytosol. Enolase (EC 4.2.1.11), encoded by eno.
- ADP + H+ + Phosphoenolpyruvate → ATP + Pyruvate in the cytosol. Pyruvate kinase (EC 2.7.1.40), encoded by fabF or pyk.
- L-Lactate + Nicotinamide adenine dinucleotide ⇌ H+ + Nicotinamide adenine dinucleotide - reduced + Pyruvate in the cytosol. L-lactate dehydrogenase (EC 1.1.1.27), encoded by BLV24_RS18390.
- Coenzyme A + Pyruvate + 2 Oxidized ferredoxin → Acetyl-CoA + CO2 + H+ + 2 Reduced ferredoxin in the cytosol. Pyruvate-ferredoxin oxidoreductase (EC 1.2.7.1, 1.2.7.11), no gene assigned.
- Beta D glucose 6 phosphate ⇌ D-Fructose 6-phosphate in the cytosol. Glucose 6 phosphate isomerase (EC 5.3.1.9), encoded by WP_092680934.1.
- ATP + D-Fructose 6-phosphate → ADP + D-Fructose 1,6-bisphosphate + H+ in the cytosol. Phosphofructokinase (EC 2.7.1.11), encoded by BLV24_RS16085.
- D-Fructose 1,6-bisphosphate ⇌ Dihydroxyacetone phosphate + Glyceraldehyde 3-phosphate in the cytosol. Fructose-bisphosphate aldolase (EC 4.1.2.13), encoded by BLV24_RS01700.
- Dihydroxyacetone phosphate ⇌ Glyceraldehyde 3-phosphate in the cytosol. Triose-phosphate isomerase (EC 5.3.1.1), encoded by BLV24_RS01690 or tpiA.
- Glyceraldehyde 3-phosphate + Nicotinamide adenine dinucleotide + Phosphate ⇌ 3-Phospho-D-glyceroyl phosphate + H+ + Nicotinamide adenine dinucleotide - reduced in the cytosol. Glyceraldehyde-3-phosphate dehydrogenase (EC 1.2.1.59), encoded by gap.
- 3-Phospho-D-glycerate + ATP ⇌ 3-Phospho-D-glyceroyl phosphate + ADP in the cytosol. Phosphoglycerate kinase (EC 2.7.2.3), encoded by BLV24_RS01690.
- D-Fructose 1,6-bisphosphate + H2O → D-Fructose 6-phosphate + Phosphate in the cytosol. Fructose-bisphosphatase (EC 3.1.3.11), encoded by glpX.
- D-Glucose 6-phosphate ⇌ D-Fructose 6-phosphate in the cytosol. Glucose-6-phosphate isomerase (EC 5.3.1.9), encoded by WP_092680934.1.
- Nicotinamide adenine dinucleotide + Dihydrolipolprotein → H+ + Nicotinamide adenine dinucleotide - reduced + Lipoylprotein in the cytosol. Glycine-cleavage complex (EC 1.8.1.4), no gene assigned.
- ATP + D-Glucose → ADP + D-Glucose 6-phosphate + H+ in the cytosol. Hexokinase (D-glucose:ATP) (EC 2.7.1.2), encoded by WP_092683059.1.
- GTP + Oxaloacetate → CO2 + GDP + Phosphoenolpyruvate in the cytosol. PEPCK re (EC 4.1.1.32), encoded by BLV24_RS17820.
- D-Glycerate 2-phosphate ⇌ 3-Phospho-D-glycerate in the cytosol. Phosphoglycerate mutase (EC 5.4.2.12), encoded by gpmI or WP_092682509.1 or BLV24_RS15575 or WP_092684101.1.
- Glycogen → Branching glycogen in the cytosol. 1,4-alpha-glucan branching enzyme (glycogen -> bglycogen) (EC 2.4.1.18), encoded by WP_092680237.1.
- Branching glycogen + Phosphate → D-Glucose 1-phosphate in the cytosol. Glycogen phosphorylase (EC 2.4.1.1), encoded by BLV24_RS02770.
- ATP + D-Glucose 1-phosphate + H+ → ADPglucose + Diphosphate in the cytosol. Glucose-1-phosphate adenylyltransferase (EC 2.7.7.27), encoded by galU or WP_092680238.1.
- ADPglucose → ADP + Glycogen + H+ in the cytosol. Glycogen synthase (ADPGlc) (EC 2.4.1.21), encoded by BLV24_RS02125 or glgA.
- Glycogen + Phosphate → D-Glucose 1-phosphate in the cytosol. Glycogen phosphorylase, encoded by BLV24_RS02770 or WP_092680237.1.
- Branching glycogen → Glycogen in the cytosol. Glycogen debranching enzyme (bglycogen -> glycogen) (EC 2.4.1.18), encoded by glgX.